Pathway: Phosphotransferase system (PTS) - Streptomyces reticuli
KEGG pathway srw02060
Organism: Streptomyces reticuli (Prokaryotes > Bacteria > Actinomycetota > Streptomyces)
The steps and any description are KEGG's general ones. This genome's genes are matched to them by orthology.
Class: Environmental Information Processing > Membrane transport

## Interactions and regulation (reference wiring, genes placed by orthology)
  Key: -> activation, -| inhibition, => induced expression, =| repressed expression, --- binding, -+- dissociation, ..> indirect effect, -/- lost interaction, ... state change.
  ptsI -> ptsH (phosphorylation)
  ptsH -> crr; ptsG_2/ptsG_3; manP (phosphorylation)
  crr is linked to D-Glucose 6-phosphate (relation type not given)
  ptsG_2/ptsG_3 is linked to N-Acetyl-D-glucosamine 6-phosphate (relation type not given)
  crr is linked to Maltose 6'-phosphate/D-Glucose 6-phosphate (relation type not given)
  crr is linked to Arbutin 6-phosphate/Salicin 6-phosphate/6-Phospho-beta-D-glucosyl-(1,4)-D-glucose (relation type not given)
  crr is linked to N-Acetylmuramic acid 6-phosphate (relation type not given)
  crr is linked to alpha,alpha'-Trehalose 6-phosphate (relation type not given)
  manP -> D-Mannose 6-phosphate (phosphorylation)
  ptsH -> fruA (phosphorylation)
  D-Glucose is linked to crr (relation type not given)
  lacC_2 is linked to beta-D-Fructose 1,6-bisphosphate (relation type not given)
  N-Acetyl-D-glucosamine is linked to ptsG_2/ptsG_3 (relation type not given)
  Maltose/D-Glucose is linked to crr (relation type not given)
  Arbutin/Salicin/Cellobiose is linked to crr (relation type not given)
  alpha,alpha-Trehalose is linked to crr (relation type not given)
  N-Acetylmuramate is linked to crr (relation type not given)
  D-Mannose -> manP (phosphorylation)

## Genes
  ptsI (TUE45_01790): Phosphoenolpyruvate-protein phosphotransferase [K08483; EC 2.7.3.9]
  ptsH (TUE45_06356): Phosphocarrier protein HPr [K02784]
  crr (TUE45_01789): Glucose-specific phosphotransferase enzyme IIA component [K02777; EC 2.7.1.-]
  ptsG_2 (TUE45_03497): PTS system glucose-specific EIICB component [K02804; EC 2.7.1.193]
  ptsG_3 (TUE45_03498): PTS system glucose-specific EIICB component [K02804; EC 2.7.1.193]
  manP (TUE45_04641): PTS system mannose-specific EIIBCA component [K25814; EC 2.7.1.191]
  fruA (TUE45_04457): PTS system fructose-specific EIIBC component [K02770; EC 2.7.1.202]
  lacC_2 (TUE45_04455): Tagatose-6-phosphate kinase [K00882; EC 2.7.1.56]
